Target: A0A8I6ARW8
Organism: Rattus norvegicus (translated from human by orthology)
Evidence: text mining, prediction, high-throughput screens or automatic expansion of pathway diagrams; not curated as such by hand
Identifier: A0A8I6ARW8

Text-mined or predicted regulation:
- Transcription factors without a cited paper, each regulates transcription of A0A8I6ARW8: A0A8I5ZMQ8, Gata3 [PAZAR, DoRothEA confidence D]; Foxa1 [ARACNe-GTEx, PAZAR, DoRothEA confidence D]; Spi1 [JASPAR, PAZAR, DoRothEA confidence C]